RNA biosynthesis > RNA polymerase II-dependent transcription > transcription elongation > PAF1C transcription initiation and elongation complex > component VIP6/CTR9
Lotus japonicus, MapMan bin assignment (MapMan store resource 543)

Identifier: 15.3.5.1.4
Parent bin: RNA biosynthesis > RNA polymerase II-dependent transcription > transcription elongation > PAF1C transcription initiation and elongation complex

Genes assigned to this bin (1):
- lotjagi6g1v0225800
